AGORA2 Streptococcus lutetiensis ERR2230054: genome-scale metabolic model of Streptococcus lutetiensis ERR2230054 (version 2.01)
AGORA2 reconstructs the metabolism of human-associated microbes: drafts from KBase/ModelSEED refined with the DEMETER pipeline (Heinken et al. 2023, PMID 36658342).

The model has 992 reactions, 900 metabolites and 678 genes. Metabolites by compartment: cytosol 792, extracellular space 108.

Subsystems (reactions, genes):
- Exchange/demand reaction: 121, 138
- Glycerophospholipid metabolism: 115, 13
- Transport, extracellular: 113, 107
- Fatty acid synthesis: 87, 4
- Nucleotide interconversion: 49, 27
- Cell wall biosynthesis: 47, 25
- Glycolysis/gluconeogenesis: 28, 34
- Pyrimidine synthesis: 23, 19
- Folate metabolism: 21, 15
- Valine, leucine, and isoleucine metabolism: 20, 13
- Methionine and cysteine metabolism: 19, 17
- Pentose phosphate pathway: 19, 16
- Peptide metabolism: 18, 4
- Arginine and proline metabolism: 15, 15
- Starch and sucrose metabolism: 15, 15
- NAD metabolism: 15, 13
- Pyruvate metabolism: 14, 18
- Citric acid cycle: 13, 9
- Ubiquinone and other terpenoid-quinone biosynthesis: 13, 0
- Glycine, serine, alanine, and threonine metabolism: 12, 15
- Purine synthesis: 11, 11
- Aminosugar metabolism: 11, 11
- Vitamin B2 metabolism: 11, 10
- Vitamin B6 metabolism: 10, 9
- Galactose metabolism: 10, 11
- Histidine metabolism: 10, 11
- Phenylalanine metabolism: 10, 13
- Purine catabolism: 9, 9
- Terpenoid backbone biosynthesis: 9, 4
- CoA synthesis: 8, 9
- Tryptophan metabolism: 8, 7
- Alanine and aspartate metabolism: 7, 9
- Vitamin B12 metabolism: 6, 0
- Plant polysaccharide degradation: 6, 5
- Lysine metabolism: 5, 4
- Squalene and cholesterol synthesis: 5, 5
- Fructose and mannose metabolism: 5, 7
- Tyrosine metabolism: 5, 7
- Propanoate metabolism: 4, 5
- Urea cycle: 4, 3
- Butanoate metabolism: 4, 6
- Nucleotide salvage pathway: 4, 4
- Glutathione metabolism: 4, 6
- Cholesterol metabolism: 4, 3
- Glutamate metabolism: 4, 6
- Inositol phosphate metabolism: 4, 3
- Pyrimidine catabolism: 3, 3
- Tetrahydrobiopterin metabolism: 3, 4
- Thiamine metabolism: 3, 3
- Unassigned: 3, 2
- Benzoate degradation: 2, 5
- Fatty acid oxidation: 2, 3
- Pentose and glucuronate interconversions: 2, 2
- Reactions with no subsystem: 2, 5
- Nucleotide sugar metabolism: 2, 7
- Lipopolysaccharide biosynthesis: 2, 3
- Glyoxylate and dicarboxylate metabolism: 2, 2
- ROS detoxification: 2, 2
- Biotin metabolism: 1, 3
- Aminobenzoate degradation: 1, 1
- Heme synthesis: 1, 1
- tRNA Charging: 1, 1
- Miscellaneous: 1, 1
- Biosynthesis of siderophore group nonribosomal peptides: 1, 1
- Oxidative phosphorylation: 1, 1
- Lipoate metabolism: 1, 2
- Sulfur metabolism: 1, 3